Pathway: Propanoate metabolism - Thioalkalivibrio sp. K90mix
KEGG pathway tkm00640
Organism: Thioalkalivibrio sp. K90mix (Prokaryotes > Bacteria > other Gammaproteobacteria > Thioalkalivibrio)
Genes are placed on KEGG's reference pathway by orthology. The organism may not use every step.
Class: Metabolism > Carbohydrate metabolism

Reactions:
Propanoyl-CoA <=> Propionyladenylate. Propionyladenylate + CoA <=> AMP + Propanoyl-CoA (R00926, EC 6.2.1.1). Catalysed by acetyl-CoA synthetase: TK90_1868.
Propionyladenylate <=> Propanoate. ATP + Propanoate <=> Diphosphate + Propionyladenylate (R01354, EC 6.2.1.1). Catalysed by acetyl-CoA synthetase: TK90_1868.
Enzyme N6-(dihydrolipoyl)lysine => Enzyme N6-(lipoyl)lysine. Enzyme N6-(dihydrolipoyl)lysine + NAD+ <=> Enzyme N6-(lipoyl)lysine + NADH + H+ (R07618, EC 1.8.1.4). Catalysed by dihydrolipoyl dehydrogenase: TK90_0353, TK90_0550.
Propenoyl-CoA => Propanoyl-CoA. Propanoyl-CoA + NADP+ <=> Propenoyl-CoA + NADPH + H+ (R00919, EC 1.3.1.-). Catalysed by acrylyl-CoA reductase (NADPH): TK90_1379.
Acetyl-CoA => Malonyl-CoA. ATP + Acetyl-CoA + HCO3- <=> ADP + Orthophosphate + Malonyl-CoA (R00742, EC 6.4.1.2). Catalysed by acetyl-CoA carboxylase, biotin carboxylase subunit: TK90_2243; acetyl-CoA carboxylase carboxyl transferase subunit alpha: TK90_1479; acetyl-CoA carboxylase carboxyl transferase subunit beta: TK90_1332; acetyl-CoA carboxylase biotin carboxyl carrier protein: TK90_2242.
Succinate <=> Succinyl-CoA. ATP + Succinate + CoA <=> ADP + Orthophosphate + Succinyl-CoA (R00405, EC 6.2.1.5). Catalysed by succinyl-CoA synthetase alpha subunit: TK90_2039; succinyl-CoA synthetase beta subunit: TK90_2040.

Compounds on the reference map, across all species:
Acetyl-CoA; Succinate; Thiamin diphosphate; Malonyl-CoA; Succinyl-CoA; beta-Alanine; Propanoyl-CoA; 2-Oxobutanoate; Glycerone phosphate; Propanoate; (S)-Lactate; 3-Oxopropanoate; (S)-Lactaldehyde; Propanal; Acrylic acid; Methylglyoxal; Propane-1,2-diol; (S)-Methylmalonyl-CoA; Propynoate; Lactoyl-CoA; Propenoyl-CoA; 3-Hydroxypropanoate; (R)-Methylmalonyl-CoA; Methylmalonate; 2-Methylcitrate; beta-Alanyl-CoA; Propanoyl phosphate; (Z)-But-2-ene-1,2,3-tricarboxylate; (2S,3R)-3-Hydroxybutane-1,2,3-tricarboxylate; Hydroxyacetone; 3-Hydroxypropionyl-CoA; Propane-1-ol; Propionyladenylate; 2-Hydroxybutanoic acid; 3-Oxopropionyl-CoA; (S)-Methylmalonate semialdehyde; Enzyme N6-(lipoyl)lysine; Enzyme N6-(dihydrolipoyl)lysine; 2-(alpha-Hydroxypropyl)thiamine diphosphate; Enzyme N6-(S-propyldihydrolipoyl)lysine; 2-Methyl-trans-aconitate

Related pathways:
Glycolysis / Gluconeogenesis; Citrate cycle (TCA cycle); Glycine, serine and threonine metabolism; Cysteine and methionine metabolism; Valine, leucine and isoleucine degradation; beta-Alanine metabolism; Pyruvate metabolism; C5-Branched dibasic acid metabolism; Pantothenate and CoA biosynthesis
